Protein biosynthesis > organelle machinery > mitochondrial ribosome > small ribosomal subunit proteome > component mtRPS18
Sorghum bicolor, MapMan bin assignment (PLAZA 5.0)

Identifier: 17.7.1.2.16
Parent bin: Protein biosynthesis > organelle machinery > mitochondrial ribosome > small ribosomal subunit proteome

Genes assigned to this bin (2):
- LOC8065211 (uncharacterized LOC8065211)
- LOC8067566 (uncharacterized LOC8067566)
